Teichoic acid biosynthesis in Carnobacterium iners

Class: Cell wall biogenesis. Proteins placed by automatic annotation (unreviewed entries).

Member: N-acetylglucosaminyldiphosphoundecaprenol N-acetyl-beta-D-mannosaminyltransferase (EC 2.4.1.187). Genes: SAMN04488700_1571 (A0A1X7N8C4)
  UDP-N-acetyl-alpha-D-mannosamine + N-acetyl-alpha-D-glucosaminyl-di-trans,octa-cis-undecaprenyl diphosphate = N-acetyl-beta-D-mannosaminyl-(1->4)-N-acetyl-alpha-D-glucosaminyl di-trans,octa-cis-undecaprenyl diphosphate + UDP + H(+) [RHEA:16053]
